One subsystem of 2697499.4 (emmamglass/ProbioticsAndWomensHealth), a genome-scale metabolic model of Dietzia massiliensis: 15 reactions and 17 genes.
The model file names no subsystems; reactions are grouped by the subsystem or pathway that their identifiers have in BiGG, VMH, KEGG or MetaCyc, so a group may be only a fragment of its pathway.
The model names genes by KEGG entries, such as dlu:A6035_06210. These are probably homologs, not this organism's own genes.

reaction | equation | compartment | EC | gene rule | PMID
RXN-6321 | 5-Formyltetrahydrofolate + H+ → H2O + 5-10-Methenyltetrahydrofolate | cytosol | 2.1.2.10 | dlu:A6035_06210 or mmas:MYMAC_006077 or pre:PCA10_14380 | -
Methenyltetrahydrofolate Cyclohydrolase | H+ + 10-Formyltetrahydrofolate ⇌ 5-10-Methenyltetrahydrofolate + H2O | cytosol | 3.5.4.9 | dit:C3V38_10360 | -
Methylenetetrahydrofolate Dehydrogenase (Nadp+) | NADPH + 5-10-Methenyltetrahydrofolate ⇌ NADP + 5-10-Methylenetetrahydrofolate | cytosol | 1.5.1.5 | dit:C3V38_10360 | -
5-Methyltetrahydrofolate:Nad+ Oxidoreductase | NADH + H+ + 5-10-Methylenetetrahydrofolate ⇌ NAD + 5-Methyltetrahydrofolate | cytosol | 1.5.1.20 | dlu:A6035_06385 or bbar:RHAL1_02630 | -
5,10-methylenetetrahydrofolate reductase (FADH)-(NADP) | NADPH + H+ + 5-10-Methylenetetrahydrofolate ⇌ NADP + 5-Methyltetrahydrofolate | cytosol | 1.5.1.20 | dlu:A6035_06385 or bbar:RHAL1_02630 | -
N2-Formyl-N1-(5-phospho-D-ribosyl)glycinamide formyltransferase | N-Formyl-GAR + 2 H+ + Tetrahydrofolate ⇌ GAR + H2O + 5-10-Methenyltetrahydrofolate | cytosol | 2.1.2.2 | dit:C3V38_01240 or ery:CP97_11410 or dit:C3V38_03615 | -
5-Formyltetrahydrofolate Cyclo-Ligase | ATP + 5-Formyltetrahydrofolate → ADP + Phosphate + 5-10-Methenyltetrahydrofolate | cytosol | 6.3.3.2 | dit:C3V38_01065 or lpil:LIP_0154 or thep:DYI95_002260 | -
10-Formyltetrahydrofolate:L-methionyl-tRNA N-formyltransferase | 10-Formyltetrahydrofolate + L-Methionyl-tRNA ⇌ N-Formylmethionyl-tRNA + H+ + Tetrahydrofolate | cytosol | 2.1.2.9 | tmr:Tmar_0918 or dlu:A6035_08175 or exm:U719_10860 | -
5,6,7,8-Tetrahydrofolate:Nadp+ Oxidoreductase | Folate + 2 NADPH + 2 H+ ⇌ 2 NADP + Tetrahydrofolate | cytosol | 1.5.1.3 | dit:C3V38_01330 | -
5,6,7,8-tetrahydrofolate:NADP+ oxidoreductase | NADP + Tetrahydrofolate ⇌ NADPH + H+ + Dihydrofolate | cytosol | 1.5.1.3 | dit:C3V38_01330 | -
Dihydrofolate:NAD+ oxidoreductase | NAD + Dihydrofolate ⇌ NADH + H+ + Folate | cytosol | 1.5.1.3 | dit:C3V38_01330 | -
5,6,7,8-Tetrahydrofolate:NAD+ oxidoreductase | 2 NAD + Tetrahydrofolate ⇌ 2 NADH + 2 H+ + Folate | cytosol | 1.5.1.3 | dit:C3V38_01330 | -
Dihydrofolate:NADP+ oxidoreductase | NADP + Dihydrofolate ⇌ NADPH + H+ + Folate | cytosol | 1.5.1.3 | dit:C3V38_01330 | -
5,6,7,8-Tetrahydrofolate:NAD+ oxidoreductase | NADH + H+ + Dihydrofolate ⇌ NAD + Tetrahydrofolate | cytosol | 1.5.1.3 | dit:C3V38_01330 | -
Formate--Tetrahydrofolate Ligase | ATP + Formate + Tetrahydrofolate ⇌ ADP + Phosphate + 10-Formyltetrahydrofolate | cytosol | 6.3.4.3 | asac:ATHSA_0965 | -

Genes: tmr:Tmar_0918, dlu:A6035_08175, exm:U719_10860, dit:C3V38_10360, dlu:A6035_06210, mmas:MYMAC_006077, pre:PCA10_14380, dit:C3V38_01065, lpil:LIP_0154, thep:DYI95_002260, dit:C3V38_01240, ery:CP97_11410, dit:C3V38_03615, dlu:A6035_06385, bbar:RHAL1_02630, dit:C3V38_01330, asac:ATHSA_0965

Subsystem: One carbon pool by folate